Lipopolysaccharide biosynthesis - Thauera humireducens Piv1
KEGG pathway thau00540
Organism: Thauera humireducens Piv1 (Prokaryotes > Bacteria > Betaproteobacteria > Thauera)
Genes are placed on KEGG's reference pathway by orthology. The organism may not use every step.
Class: Metabolism > Glycan biosynthesis and metabolism

KDO2-lipid A biosynthesis, Raetz pathway, LpxL-LpxM type (module M00060, partly present)
1) UDP-N-acetyl-alpha-D-glucosamine => UDP-3-O-(3-hydroxytetradecanoyl)-N-acetylglucosamine. (3R)-3-Hydroxytetradecanoyl-[acyl-carrier protein] + UDP-N-acetyl-alpha-D-glucosamine <=> Acyl-carrier protein + UDP-3-O-(3-hydroxytetradecanoyl)-N-acetylglucosamine (R04567, EC 2.3.1.129). Catalysed by UDP-N-acetylglucosamine acyltransferase: lpxA (C4PIVTH_3738).
2) UDP-3-O-(3-hydroxytetradecanoyl)-N-acetylglucosamine => UDP-3-O-(3-hydroxytetradecanoyl)-D-glucosamine. UDP-3-O-(3-hydroxytetradecanoyl)-N-acetylglucosamine + H2O <=> UDP-3-O-(3-hydroxytetradecanoyl)-D-glucosamine + Acetate (R04587, EC 3.5.1.108). Catalysed by UDP-3-O-[3-hydroxymyristoyl] N-acetylglucosamine deacetylase: lpxC (C4PIVTH_0496).
3) UDP-3-O-(3-hydroxytetradecanoyl)-D-glucosamine => UDP-2,3-bis(3-hydroxytetradecanoyl)glucosamine. UDP-3-O-(3-hydroxytetradecanoyl)-D-glucosamine + (3R)-3-Hydroxytetradecanoyl-[acyl-carrier protein] <=> UDP-2,3-bis(3-hydroxytetradecanoyl)glucosamine + Acyl-carrier protein (R04550, EC 2.3.1.191). Catalysed by UDP-3-O-[3-hydroxymyristoyl] glucosamine N-acyltransferase: lpxD (C4PIVTH_3740).
4) UDP-2,3-bis(3-hydroxytetradecanoyl)glucosamine => Lipid X. UDP-2,3-bis(3-hydroxytetradecanoyl)glucosamine + H2O <=> UMP + Lipid X (R04549, EC 3.6.1.54). Catalysed by UDP-2,3-diacylglucosamine hydrolase: lpxH (C4PIVTH_0167).
5) UDP-2,3-bis(3-hydroxytetradecanoyl)glucosamine + Lipid X => Lipid A disaccharide. UDP-2,3-bis(3-hydroxytetradecanoyl)glucosamine + Lipid X <=> UDP + Lipid A disaccharide (R04606, EC 2.4.1.182). Catalysed by lipid-A-disaccharide synthase: lpxB (C4PIVTH_3737).
6) Lipid A disaccharide => 2,3,2'3'-Tetrakis(3-hydroxytetradecanoyl)-D-glucosaminyl-1,6-beta-D-glucosamine 1,4'-bisphosphate. ATP + Lipid A disaccharide <=> ADP + 2,3,2'3'-Tetrakis(3-hydroxytetradecanoyl)-D-glucosaminyl-1,6-beta-D-glucosamine 1,4'-bisphosphate (R04657, EC 2.7.1.130). Catalysed by tetraacyldisaccharide 4'-kinase: lpxK (C4PIVTH_4084).
7) 2,3,2'3'-Tetrakis(3-hydroxytetradecanoyl)-D-glucosaminyl-1,6-beta-D-glucosamine 1,4'-bisphosphate => 3-Deoxy-D-manno-octulosonyl-lipid IV(A). 2,3,2'3'-Tetrakis(3-hydroxytetradecanoyl)-D-glucosaminyl-1,6-beta-D-glucosamine 1,4'-bisphosphate + CMP-3-deoxy-D-manno-octulosonate <=> 3-Deoxy-D-manno-octulosonyl-lipid IV(A) + CMP (R04658, EC 2.4.99.12). Catalysed by 3-deoxy-D-manno-octulosonic-acid transferase: waaA (C4PIVTH_2142).
8) 3-Deoxy-D-manno-octulosonyl-lipid IV(A) => KDO2-lipid IVA. 3-Deoxy-D-manno-octulosonyl-lipid IV(A) + CMP-3-deoxy-D-manno-octulosonate <=> KDO2-lipid IVA + CMP (R05074, EC 2.4.99.13). Catalysed by 3-deoxy-D-manno-octulosonic-acid transferase: waaA.
9) KDO2-lipid IVA => Lauroyl-KDO2-lipid IV(A). Dodecanoyl-[acyl-carrier protein] + KDO2-lipid IVA <=> Lauroyl-KDO2-lipid IV(A) + Acyl-carrier protein (R05146, EC 2.3.1.241). Catalysed by Kdo2-lipid IVA lauroyltransferase/acyltransferase: C4PIVTH_1556, C4PIVTH_1557.
10) Lauroyl-KDO2-lipid IV(A) => KDO2-lipid A. Reaction R05075. No gene is listed for this step.

Further reactions
* 1-Dephospho-KDO2-lipid A => 1-PEtN-KDO2-lipid A. Phosphatidylethanolamine + 1-Dephospho-KDO2-lipid A <=> Diacylglycerol + 1-PEtN-KDO2-lipid A (R12202, EC 2.7.8.43). Catalysed by lipid A ethanolaminephosphotransferase: C4PIVTH_3850.
* Lipid IVB => Deacyl-lipid IVB. Lipid IVB + H2O <=> Deacyl-lipid IVB + (R)-3-Hydroxymyristic acid (R12198, EC 3.1.1.-). Catalysed by lipid A 3-O-deacylase: C4PIVTH_P0031.
* 2,3,2'3'-Tetrakis(3-hydroxytetradecanoyl)-D-glucosaminyl-1,6-beta-D-glucosamine 1,4'-bisphosphate => Deacyl-lipid IVA. 2,3,2'3'-Tetrakis(3-hydroxytetradecanoyl)-D-glucosaminyl-1,6-beta-D-glucosamine 1,4'-bisphosphate + H2O <=> Deacyl-lipid IVA + (R)-3-Hydroxymyristic acid (R12199, EC 3.1.1.-). Catalysed by lipid A 3-O-deacylase: C4PIVTH_P0031.
* KDO2-lipid A => KDO2-lipid A 1-(2-aminoethyl diphosphate). Phosphatidylethanolamine + KDO2-lipid A <=> Diacylglycerol + KDO2-lipid A 1-(2-aminoethyl diphosphate) (R11555, EC 2.7.8.43). Catalysed by lipid A ethanolaminephosphotransferase: C4PIVTH_3850.
* KDO2-lipid A 1-(2-aminoethyl diphosphate) => KDO2-lipid A 1,4'-bis(2-aminoethyl diphosphate). Phosphatidylethanolamine + KDO2-lipid A 1-(2-aminoethyl diphosphate) <=> Diacylglycerol + KDO2-lipid A 1,4'-bis(2-aminoethyl diphosphate) (R11557, EC 2.7.8.43). Catalysed by lipid A ethanolaminephosphotransferase: C4PIVTH_3850.
* Octadecanoyl-[acyl-carrier protein] + H. pylori KDO2-lipid IVA <=> Stearoyl-KDO2-lipid IVA + Acyl-carrier protein (R12193, EC 2.3.1.-). Catalysed by Kdo2-lipid IVA lauroyltransferase/acyltransferase: C4PIVTH_1556, C4PIVTH_1557.
* 3-Deoxy-D-manno-octulosonyl-lipid IV(A) + CMP-3-deoxy-D-manno-octulosonate <=> Di[3-deoxy-D-manno-octulosonyl]-lipid IV(A) + CMP (R06285, EC 2.4.99.13). Catalysed by 3-deoxy-D-manno-octulosonic-acid transferase: waaA.

Other genes on the map
* C4PIVTH_1690: Lipopolysaccharide heptosyltransferase I [K02841; EC 2.4.99.23]
* C4PIVTH_3563: Sulfatase [K19353; EC 2.7.8.-]
